Metabolic network rhea_BURPS of Burkholderia pseudomallei (strain K96243): one group of reactions.

- methylenetetrahydrofolate dehydrogenase (NADP(+)): (6R)-5,10-methylene-5,6,7,8-tetrahydrofolate + NADP(+) <=> (6R)-5,10-methenyltetrahydrofolate + NADPH [generic compartment 1]. Genes: BPSL2304

Group: Oxidoreductases: acting on the CH-NH group of donors (EC 1.5)
